1,4-dihydroxy-2-naphthoate biosynthesis in Mycolicibacterium anyangense

Class: Quinol/quinone metabolism. Proteins placed by automatic annotation (unreviewed entries).

Sub-pathway: 1,4-dihydroxy-2-naphthoate from chorismate
Step 2 of 7: 2-succinyl-5-enolpyruvyl-6-hydroxy-3-cyclohexene-1-carboxylic-acid synthase (EC 2.2.1.9). Genes: menD (MANY_48120, A0A6N4WF74)
  isochorismate + 2-oxoglutarate + H(+) = 5-enolpyruvoyl-6-hydroxy-2-succinyl-cyclohex-3-ene-1-carboxylate + CO2 [RHEA:25593]
Step 4 of 7: o-succinylbenzoate synthase (EC 4.2.1.113). Genes: menC_2 (MANY_48080, A0A6N4WJZ6)
  (1R,6R)-6-hydroxy-2-succinyl-cyclohexa-2,4-diene-1-carboxylate = 2-succinylbenzoate + H2O [RHEA:10196]
Step 6 of 7: 1,4-dihydroxy-2-naphthoyl-CoA synthase (EC 4.1.3.36). Genes: menB_1 (MANY_01630, A0A6N4VYR8), menB_2 (MANY_02000, A0A6N4W3C4), menB_3 (MANY_47990, A0A6N4WHQ6)
  2-succinylbenzoyl-CoA + H(+) = 1,4-dihydroxy-2-naphthoyl-CoA + H2O [RHEA:26562]
